NAD(+) biosynthesis in Nocardioides kongjuensis

Class: Cofactor biosynthesis. Proteins placed by automatic annotation (unreviewed entries).

Sub-pathway: iminoaspartate from L-aspartate (dehydrogenase route)
Step 1 of 1: aspartate dehydrogenase (EC 1.4.1.21). Genes: nadX (BJ958_002115, A0A852RJ17)
  L-aspartate + NAD(+) + H2O = oxaloacetate + NH4(+) + NADH + H(+) [RHEA:11788]
  L-aspartate + NADP(+) + H2O = oxaloacetate + NH4(+) + NADPH + H(+) [RHEA:11784]

Sub-pathway: iminoaspartate from L-aspartate (oxidase route)
Step 1 of 1: L-aspartate oxidase (EC 1.4.3.16). Genes: BJ958_004520 (A0A852RYQ6)
  L-aspartate + O2 = iminosuccinate + H2O2 [RHEA:25876]

Sub-pathway: nicotinate D-ribonucleotide from nicotinate
Step 1 of 1: nicotinate phosphoribosyltransferase (EC 6.3.4.21). Genes: BJ958_001000 (A0A852RN48)
  5-phospho-alpha-D-ribose 1-diphosphate + nicotinate + ATP + H2O = nicotinate beta-D-ribonucleotide + ADP + phosphate + diphosphate [RHEA:36163]

Sub-pathway: quinolinate from L-kynurenine
Step 1 of 3: kynurenine 3-monooxygenase (EC 1.14.13.9). Genes: kmo (BJ958_003182, A0A852RQW0)
  L-kynurenine + NADPH + O2 + H(+) = 3-hydroxy-L-kynurenine + NADP(+) + H2O [RHEA:20545]
Step 2 of 3: kynureninase (EC 3.7.1.3). Genes: kynU (BJ958_003183, A0A852REE4)
  L-kynurenine + H2O = anthranilate + L-alanine + H(+) [RHEA:16813]
  3-hydroxy-L-kynurenine + H2O = 3-hydroxyanthranilate + L-alanine + H(+) [RHEA:25143]
Step 3 of 3: 3-hydroxyanthranilate 3,4-dioxygenase (EC 1.13.11.6). Genes: nbaC (BJ958_003176, A0A852RRY1)
  3-hydroxyanthranilate + O2 = (2Z,4Z)-2-amino-3-carboxymuconate 6-semialdehyde [RHEA:17953]

Sub-pathway: quinolinate from iminoaspartate
Step 1 of 1: quinolinate synthase (EC 2.5.1.72). Genes: nadA (BJ958_001876, A0A852RN92)
  iminosuccinate + dihydroxyacetone phosphate = quinolinate + phosphate + 2 H2O + H(+) [RHEA:25888]

Sub-pathway: nicotinate D-ribonucleotide from quinolinate
Step 1 of 1: nicotinate-nucleotide diphosphorylase (carboxylating) (EC 2.4.2.19). Genes: BJ958_004521 (A0A852RPS3)
  nicotinate beta-D-ribonucleotide + CO2 + diphosphate = quinolinate + 5-phospho-alpha-D-ribose 1-diphosphate + 2 H(+) [RHEA:12733]

Sub-pathway: deamido-NAD(+) from nicotinate D-ribonucleotide
Step 1 of 1: nicotinate-nucleotide adenylyltransferase (EC 2.7.7.18). Genes: nadD (BJ958_000398, A0A852RQC6)
  nicotinate beta-D-ribonucleotide + ATP + H(+) = deamido-NAD(+) + diphosphate [RHEA:22860]

Sub-pathway: NAD(+) from deamido-NAD(+) (L-Gln route)
Step 1 of 1: NAD(+) synthase (glutamine-hydrolyzing) (EC 6.3.5.1). Genes: nadE (BJ958_000720, A0A852RMB9)
  deamido-NAD(+) + L-glutamine + ATP + H2O = L-glutamate + AMP + diphosphate + NAD(+) + H(+) [RHEA:24384]
